L-kynurenine degradation in Brevibacillus gelatini

Class: Amino-acid degradation. Proteins placed by automatic annotation (unreviewed entries).

Sub-pathway: L-alanine and anthranilate from L-kynurenine
Step 1 of 1: kynureninase (EC 3.7.1.3). Genes: kynU (EDM57_11670, A0A3M8B201)
  3-hydroxy-L-kynurenine + H2O = 3-hydroxyanthranilate + L-alanine + H(+) [RHEA:25143]
  L-kynurenine + H2O = anthranilate + L-alanine + H(+) [RHEA:16813]
